# Cell cycle organisation > DNA replication > elongation > DNA polymerase epsilon complex > non-catalytic component Dpb2

Organism: Cardamine hirsuta
Source: MapMan bin assignment (PLAZA 5.0)

Genes assigned to this bin (1):
- CARHR191420

Identifier: 13.2.3.3.2
Parent bin: Cell cycle organisation > DNA replication > elongation > DNA polymerase epsilon complex
